Lelliottia_amnigena_S4_bc4__testmultiplegenomes_RAST_fbamodel_SEED_model (TheMEMOLab/SalmonMicrobialGenomeAtlas_SMGA): Citrate cycle (TCA cycle)
Organism: Lelliottia amnigena
11 reactions and 13 genes.
The model file names no subsystems; reactions are grouped by the subsystem or pathway that their identifiers have in BiGG, VMH, KEGG or MetaCyc, so a group may be only a fragment of its pathway.

- NAD + L-Malate ⇌ NADH + Oxaloacetate + H+ in the cytosol_0. (S)-malate:NAD+ oxidoreductase (EC 1.1.1.299, 1.1.1.37), encoded by Lelliottia_amnigena_S4_bc4__testmultiplegenomes.RAST.CDS.1849.
- H2O + Acetyl-CoA + Oxaloacetate → CoA + H+ + Citrate in the cytosol_0. acetyl CoA oxaloacetate C acetyltransferase thioester hydrolysing (EC 2.3.3.1, 2.3.3.16, 2.3.3.3), encoded by Lelliottia_amnigena_S4_bc4__testmultiplegenomes.RAST.CDS.3635.
- Citrate ⇌ H2O + cis-Aconitate in the cytosol_0. citrate hydro lyase cis aconitate forming (EC 4.2.1.3, 4.2.1.4), encoded by (Lelliottia_amnigena_S4_bc4__testmultiplegenomes.RAST.CDS.210 or Lelliottia_amnigena_S4_bc4__testmultiplegenomes.RAST.CDS.209) or Lelliottia_amnigena_S4_bc4__testmultiplegenomes.RAST.CDS.3133.
- Isocitrate ⇌ H2O + cis-Aconitate in the cytosol_0. isocitrate hydro lyase cis aconitate forming (EC 4.2.1.3), encoded by (Lelliottia_amnigena_S4_bc4__testmultiplegenomes.RAST.CDS.209 or Lelliottia_amnigena_S4_bc4__testmultiplegenomes.RAST.CDS.210) or Lelliottia_amnigena_S4_bc4__testmultiplegenomes.RAST.CDS.3133.
- ATP + CoA + Succinate ⇌ ADP + Phosphate + Succinyl-CoA in the cytosol_0. Succinate:CoA ligase (ADP-forming) (EC 6.2.1.5), encoded by Lelliottia_amnigena_S4_bc4__testmultiplegenomes.RAST.CDS.3642 and Lelliottia_amnigena_S4_bc4__testmultiplegenomes.RAST.CDS.3643.
- Succinyl-CoA + Dihydrolipoamide ⇌ CoA + S-Succinyldihydrolipoamide in the cytosol_0. succinyl-CoA:enzyme N6-(dihydrolipoyl)lysine S-succinyltransferase (EC 2.3.1.61), encoded by Lelliottia_amnigena_S4_bc4__testmultiplegenomes.RAST.CDS.3641.
- Lipoamide + 3-Carboxy-1-hydroxypropyl-ThPP ⇌ TPP + S-Succinyldihydrolipoamide in the cytosol_0. 3-Carboxy-1-hydroxypropyl-ThPP:lipoamde (EC 1.2.4.2), encoded by Lelliottia_amnigena_S4_bc4__testmultiplegenomes.RAST.CDS.3640.
- 2-Oxoglutarate + TPP + H+ → CO2 + 3-Carboxy-1-hydroxypropyl-ThPP in the cytosol_0. 2-Oxoglutarate:Thiamin diphosphate 2-oxidoreductase(decarboxylating (EC 1.2.4.2), encoded by Lelliottia_amnigena_S4_bc4__testmultiplegenomes.RAST.CDS.3640.
- L-Malate ⇌ H2O + Fumarate in the cytosol_0. S malate hydro lyase fumarate forming (EC 4.2.1.2), encoded by Lelliottia_amnigena_S4_bc4__testmultiplegenomes.RAST.CDS.594 or Lelliottia_amnigena_S4_bc4__testmultiplegenomes.RAST.CDS.4287 or Lelliottia_amnigena_S4_bc4__testmultiplegenomes.RAST.CDS.4286.
- NADP + Isocitrate ⇌ NADPH + H+ + Oxalosuccinate in the cytosol_0. Isocitrate:NADP+ oxidoreductase (decarboxylating) (EC 1.1.1.42), encoded by Lelliottia_amnigena_S4_bc4__testmultiplegenomes.RAST.CDS.4056.
- H+ + Oxalosuccinate → CO2 + 2-Oxoglutarate in the cytosol_0. oxalosuccinate carboxy lyase 2 oxoglutarate forming (EC 1.1.1.42, 4.1.1.-), encoded by Lelliottia_amnigena_S4_bc4__testmultiplegenomes.RAST.CDS.4056.

Genes: Lelliottia_amnigena_S4_bc4__testmultiplegenomes.RAST.CDS.4056, Lelliottia_amnigena_S4_bc4__testmultiplegenomes.RAST.CDS.3640, Lelliottia_amnigena_S4_bc4__testmultiplegenomes.RAST.CDS.3641, Lelliottia_amnigena_S4_bc4__testmultiplegenomes.RAST.CDS.1849, Lelliottia_amnigena_S4_bc4__testmultiplegenomes.RAST.CDS.3642, Lelliottia_amnigena_S4_bc4__testmultiplegenomes.RAST.CDS.3643, Lelliottia_amnigena_S4_bc4__testmultiplegenomes.RAST.CDS.594, Lelliottia_amnigena_S4_bc4__testmultiplegenomes.RAST.CDS.4287, Lelliottia_amnigena_S4_bc4__testmultiplegenomes.RAST.CDS.4286, Lelliottia_amnigena_S4_bc4__testmultiplegenomes.RAST.CDS.209, Lelliottia_amnigena_S4_bc4__testmultiplegenomes.RAST.CDS.210, Lelliottia_amnigena_S4_bc4__testmultiplegenomes.RAST.CDS.3133, Lelliottia_amnigena_S4_bc4__testmultiplegenomes.RAST.CDS.3635